A KEGG organism pathway
Organism: Amaranthus tricolor (tampala) (Eukaryotes > Plants > Eudicots > Amaranth family)
The steps and any description are KEGG's general ones. This genome's genes are matched to them by orthology.

Reaction sequence 1 (genes listed for only part of it):
Step 1: Pyruvate => (R)-2-Methylmalate. Reaction R07399. No gene is listed for this step.
Step 2: (R)-2-Methylmalate <=> 2-Methylmaleate. (R)-2-Methylmalate <=> 2-Methylmaleate + H2O (R03896, EC 4.2.1.35). Catalysed by 3-isopropylmalate/(R)-2-methylmalate dehydratase large subunit: 130818235, 130817667; 3-isopropylmalate/(R)-2-methylmalate dehydratase small subunit: 130801516.
Step 3: 2-Methylmaleate <=> D-erythro-3-Methylmalate. 2-Methylmaleate + H2O <=> D-erythro-3-Methylmalate (R03898, EC 4.2.1.35). Catalysed by 3-isopropylmalate/(R)-2-methylmalate dehydratase large subunit: 130818235, 130817667; 3-isopropylmalate/(R)-2-methylmalate dehydratase small subunit: 130801516.
Step 4: D-erythro-3-Methylmalate <=> 2-Oxobutanoate. 2-Oxobutanoate + CO2 + NADH + H+ <=> D-erythro-3-Methylmalate + NAD+ (R00994, EC 1.1.1.85). Catalysed by 3-isopropylmalate dehydrogenase: 130806343.

Further reactions:
Pyruvate => (S)-2-Acetolactate. (S)-2-Acetolactate + CO2 <=> 2 Pyruvate (R00226, EC 2.2.1.6). Catalysed by acetolactate synthase I/II/III large subunit: 130797457; acetolactate synthase I/III small subunit: 130806676, 130797051, 130817917.

This pathway is C5-Branched dibasic acid metabolism - Amaranthus tricolor (tampala).
KEGG pathway atri00660
Class: Metabolism > Carbohydrate metabolism
